Two-component system - Bacillus cytotoxicus
KEGG pathway bcy02020
Organism: Bacillus cytotoxicus (Prokaryotes > Bacteria > Bacilli > Bacillus)
Projected from a reference pathway through KEGG orthologs, so not all of it need apply to this organism.
Class: Environmental Information Processing > Signal transduction

Interactions and regulation (reference wiring, genes placed by orthology)
Key: -> activation, -| inhibition, => induced expression, =| repressed expression, --- binding, -+- dissociation, ..> indirect effect, -/- lost interaction, ... state change.
Orthophosphate is linked to Bcer98_3273 [phoR] (relation type not given)
Bcer98_3273 [phoR] -> Bcer98_3274 [phoB1] (phosphorylation)
Bcer98_3274 [phoB1] => Bcer98_3069 [ALP]
Bcer98_0696 [comP] -> Bcer98_0697 [comA] (phosphorylation)
Potassium cation -> Bcer98_0627 [kdpD]
Bacitracin/Ramoplanin A2/Vancomycin is linked to Bcer98_1159 [liaS] (relation type not given)
Bcer98_1159 [liaS] -> Bcer98_1160 [liaR] (phosphorylation)
Bcer98_1160 [liaR] => Bcer98_1156 [liaI]; Bcer98_1159 [liaS]; Bcer98_1160 [liaR]
Bcer98_3872 [desK] -> Bcer98_3871 [desR] (phosphorylation)
Oxygen is linked to Bcer98_1201 [resE] (relation type not given)
Bcer98_1201 [resE] -> Bcer98_1200 [resD] (phosphorylation)
Bcer98_1200 [resD] => Bcer98_2648 [COX15]
Bcer98_4005 [vicK] -> Bcer98_4006 [vicR] (phosphorylation)
the complex of Bcer98_1343 [cheA] + Bcer98_0346 [mcp] group (Bcer98_0346 [mcp], Bcer98_0367 [mcp], Bcer98_0489 [mcp], Bcer98_0495 [mcp], Bcer98_0508 [mcp], Bcer98_0573 [mcp], Bcer98_0849 [mcp], Bcer98_1516 [mcp], Bcer98_3605 [mcp], Bcer98_3619 [mcp], Bcer98_3620 [mcp]) -> Bcer98_1342 [cheY]; Bcer98_1369 [cheV] (phosphorylation)
Bcer98_1347 [cheR] -> Bcer98_0346 [mcp] group (methylation)
Bcer98_0801 [vanSB] -> Bcer98_0802 [vanRB]/Bcer98_3617 [vanRB] (phosphorylation)
Bcer98_0802 [vanRB]/Bcer98_3617 [vanRB] => Bcer98_1557 [vanY]/Bcer98_3213 [vanY]
Bcer98_2708 [kinB] -> Bcer98_3857 [spo0F] (phosphorylation)
Bcer98_3857 [spo0F] -> Bcer98_3156 [spo0B] (phosphorylation)
Bcer98_3156 [spo0B] -> Bcer98_2865 [spo0A] (phosphorylation)
Bcer98_1059 [kinD] -> Bcer98_3857 [spo0F]; Bcer98_2865 [spo0A] (phosphorylation)
(S)-Malate is linked to Bcer98_0496 [yufL] (relation type not given)
Bcer98_0496 [yufL] -> Bcer98_0497 [malR]
Bcer98_0497 [malR] => Bcer98_0499 [ME2]/Bcer98_3287 [ME2]; Bcer98_0498 [maeN]
Bcer98_3959 [lytS] -> Bcer98_3958 [lytT] (phosphorylation)
Bcer98_3958 [lytT] => Bcer98_3957 [lrgA]; Bcer98_3956 [lrgB]

Genes
Bcer98_3273: multi-sensor signal transduction histidine kinase [K07636; EC 2.7.13.3]
Bcer98_3274: two component transcriptional regulator, winged helix family [K07658]
Bcer98_3069: Alkaline phosphatase [K01077; EC 3.1.3.1]
Bcer98_0603: phosphate binding protein [K02040]
Bcer98_3000: phosphate binding protein [K02040]
Bcer98_1371: flagellin [K02406]
Bcer98_1375: flagellin domain protein [K02406]
Bcer98_1340: MotA/TolQ/ExbB proton channel [K02556]
Bcer98_3212: MotA/TolQ/ExbB proton channel [K02556]
Bcer98_0627: Osmosensitive K channel His kinase sensor [K07646; EC 2.7.13.3]
Bcer98_0624: potassium-transporting ATPase, A subunit [K01546]
Bcer98_0625: K+-transporting ATPase, B subunit [K01547; EC 7.2.2.6]
Bcer98_0626: potassium-transporting ATPase, C subunit [K01548]
Bcer98_1201: multi-sensor signal transduction histidine kinase [K07651; EC 2.7.13.3]
Bcer98_1200: two component transcriptional regulator, winged helix family [K07775]
Bcer98_2648: cytochrome oxidase assembly [K02259; EC 1.17.99.9]
Bcer98_4005: multi-sensor signal transduction histidine kinase [K07652; EC 2.7.13.3]
Bcer98_4006: two component transcriptional regulator, winged helix family [K07668]
Bcer98_0001: chromosomal replication initiator protein DnaA [K02313]
Bcer98_3481: ABC transporter-related protein [K11631]
Bcer98_1092: D-alanine-activating enzyme [K03367; EC 6.1.1.13]
Bcer98_1744: AMP-dependent synthetase and ligase [K03367; EC 6.1.1.13]
Bcer98_1091: membrane bound O-acyl transferase MBOAT family protein [K03739]
Bcer98_1090: D-alanyl carrier protein [K14188; EC 6.1.1.13]
Bcer98_1089: DltD domain protein [K03740]
Bcer98_1189: protein of unknown function DUF470 [K14205; EC 2.3.2.3]
Bcer98_3484: integral membrane sensor signal transduction histidine kinase [K11633; EC 2.7.13.3]
Bcer98_3486: ABC transporter-related protein [K11635]
Bcer98_1511: protein of unknown function DUF214 [K11636]
Bcer98_3485: protein of unknown function DUF214 [K11636]
Bcer98_0801: integral membrane sensor signal transduction histidine kinase [K18345; EC 2.7.13.3]
Bcer98_0802: two component transcriptional regulator, winged helix family [K18344]
Bcer98_3617: two component transcriptional regulator, winged helix family [K18344]
Bcer98_1557: peptidase M15B and M15C DD-carboxypeptidase VanY/endolysin [K07260; EC 3.4.17.14]
Bcer98_3213: peptidase M15B and M15C DD-carboxypeptidase VanY/endolysin [K07260; EC 3.4.17.14]
Bcer98_2708: integral membrane sensor signal transduction histidine kinase [K07697; EC 2.7.13.3]
Bcer98_3520: Kinase associated protein B [K06347]
Bcer98_1059: integral membrane sensor signal transduction histidine kinase [K13532; EC 2.7.13.3]
Bcer98_3857: response regulator receiver protein [K02490]
Bcer98_3156: signal transduction histidine kinase regulating citrate/malate metabolism [K06375; EC 2.7.-.-]
Bcer98_2865: response regulator receiver protein [K07699]
Bcer98_0496: signal transduction histidine kinase regulating citrate/malate metabolism [K11614; EC 2.7.13.3]
Bcer98_0497: response regulator receiver [K11615]
Bcer98_0499: Malate dehydrogenase (oxaloacetate-decarboxylating) [K00027; EC 1.1.1.38]
Bcer98_3287: Malate dehydrogenase (oxaloacetate-decarboxylating) [K00027; EC 1.1.1.38]
Bcer98_0498: Citrate carrier protein [K11616]
Bcer98_3959: signal transduction histidine kinase, LytS [K07704; EC 2.7.13.3]
Bcer98_3958: two component transcriptional regulator, LytTR family [K07705]
Bcer98_3957: LrgA family protein [K05338]
Bcer98_3956: LrgB family protein [K05339]
Bcer98_1858: major facilitator superfamily MFS_1 [K08177]
Bcer98_3399: nitrate reductase, alpha subunit [K00370; EC 1.7.5.1, 1.7.99.-]
Bcer98_3400: nitrate reductase, beta subunit [K00371; EC 1.7.5.1, 1.7.99.-]
Bcer98_3402: respiratory nitrate reductase, gamma subunit [K00374; EC 1.7.5.1, 1.7.99.-]
Bcer98_3401: nitrate reductase molybdenum cofactor assembly chaperone [K00373]
Bcer98_0696: integral membrane sensor signal transduction histidine kinase [K07680; EC 2.7.13.3]
Bcer98_0697: two component transcriptional regulator, LuxR family [K07691]
Bcer98_3872: integral membrane sensor signal transduction histidine kinase [K07778; EC 2.7.13.3]
Bcer98_3871: two component transcriptional regulator, LuxR family [K07693]
Bcer98_1159: integral membrane sensor signal transduction histidine kinase [K11617; EC 2.7.13.3]
Bcer98_1160: two component transcriptional regulator, LuxR family [K11618]
Bcer98_1156: conserved hypothetical protein [K11619]
Bcer98_1158: conserved hypothetical protein [K11622]
Bcer98_2381: glutamine synthetase, type I [K01915; EC 6.3.1.2]
Bcer98_1683: 3-oxoacid CoA-transferase, A subunit [K01034; EC 2.8.3.8, 2.8.3.9]
Bcer98_1684: 3-oxoacid CoA-transferase, B subunit [K01035; EC 2.8.3.8, 2.8.3.9]
Bcer98_2108: short chain fatty acid transporter [K02106]
Bcer98_2722: acetyl-CoA acetyltransferase [K00626; EC 2.3.1.9]
Bcer98_3865: acetyl-CoA acetyltransferase [K00626; EC 2.3.1.9]
Bcer98_2244: sodium:dicarboxylate symporter [K11103]
Bcer98_3685: RNA polymerase, sigma 54 subunit, RpoN [K03092]
Bcer98_1347: Protein-glutamate O-methyltransferase [K00575; EC 2.1.1.80]
Bcer98_0346: methyl-accepting chemotaxis sensory transducer [K03406]
Bcer98_0367: methyl-accepting chemotaxis sensory transducer [K03406]
Bcer98_0489: methyl-accepting chemotaxis sensory transducer [K03406]
Bcer98_0495: methyl-accepting chemotaxis sensory transducer [K03406]
Bcer98_0508: methyl-accepting chemotaxis sensory transducer [K03406]
Bcer98_0573: methyl-accepting chemotaxis sensory transducer [K03406]
Bcer98_0849: methyl-accepting chemotaxis sensory transducer [K03406]
Bcer98_1516: methyl-accepting chemotaxis sensory transducer [K03406]
Bcer98_3605: methyl-accepting chemotaxis sensory transducer [K03406]
Bcer98_3619: methyl-accepting chemotaxis sensory transducer [K03406]
Bcer98_3620: methyl-accepting chemotaxis sensory transducer [K03406]
Bcer98_1343: CheA signal transduction histidine kinase [K03407; EC 2.7.13.3]
Bcer98_1342: response regulator receiver protein [K03413]
Bcer98_1369: putative CheW protein [K03415]
Bcer98_0426: Glutaminase [K01425; EC 3.5.1.2]
Bcer98_3464: cytochrome bd ubiquinol oxidase subunit I [K00425; EC 7.1.1.7]
Bcer98_3760: cytochrome bd ubiquinol oxidase subunit I [K00425; EC 7.1.1.7]
Bcer98_2681: cytochrome d ubiquinol oxidase, subunit II-related protein [K00426; EC 7.1.1.7]
Bcer98_3465: cytochrome d ubiquinol oxidase, subunit II [K00426; EC 7.1.1.7]
Bcer98_3761: cytochrome d ubiquinol oxidase subunit II [K00426; EC 7.1.1.7]
Bcer98_0393: protein tyrosine phosphatase [K25307; EC 3.1.3.48]
Bcer98_3744: UDP-N-acetylglucosamine 2-epimerase [K01791; EC 5.1.3.14]
